UMP biosynthesis via salvage pathway in Adlercreutzia rubneri

Class: Pyrimidine metabolism. Proteins placed by automatic annotation (unreviewed entries).

Sub-pathway: UMP from uracil
Step 1 of 1: uracil phosphoribosyltransferase (EC 2.4.2.9). Genes: upp (GO707_08630, A0A7K1T6M5)
  UMP + diphosphate = 5-phospho-alpha-D-ribose 1-diphosphate + uracil [RHEA:13017]
